Detoxification

Organism: Triticum dicoccoides
Source: Plant Reactome R-TDI-9613003

Inferred computationally, by protein orthology, from the curated rice pathway; names of forms and residue numbers follow that pathway's proteins.

Part of: Metabolism and regulation
Contains the pathways:
- Reactive oxygen species (ROS) homeostasis

Participating genes (sub-pathways included) (26): LOC119285357, LOC119287800, LOC119290733, LOC119300619, LOC119301604, LOC119307948, LOC119309490, LOC119328631, LOC119336473, LOC119366227, TRIDC1AG051190, TRIDC1BG058390, TRIDC2AG014760, TRIDC2AG064440, TRIDC2BG017810, TRIDC2BG068760, TRIDC3AG041520, TRIDC3BG046840, TRIDC4AG058260, TRIDC4AG060670, TRIDC5AG015280, TRIDC5BG016490, TRIDC7AG010240, TRIDC7AG010390, TRIDC7AG039300, TRIDC7BG031490
Oryza sativa Japonica Group genes: CPK13, CPK5, RBOHE, RBOHF